(R)-noradrenaline biosynthesis in Pitta sordida

Class: Catecholamine biosynthesis. Proteins placed by automatic annotation (unreviewed entries).

Sub-pathway: (R)-noradrenaline from dopamine
Step 1 of 1: dopamine beta-monooxygenase (EC 1.14.17.1). Genes: Dbh (PITSOR_R11685, A0A851FUC9)
  dopamine + 2 L-ascorbate + O2 = (R)-noradrenaline + 2 monodehydro-L-ascorbate radical + H2O [RHEA:19117]
